UMP biosynthesis via salvage pathway in Desulfoluna spongiiphila

Class: Pyrimidine metabolism. Proteins placed by automatic annotation (unreviewed entries).

Sub-pathway: UMP from uracil
Step 1 of 1: uracil phosphoribosyltransferase (EC 2.4.2.9). Genes: upp (SAMN05216233_107102, A0A1G5F3X1)
  UMP + diphosphate = 5-phospho-alpha-D-ribose 1-diphosphate + uracil [RHEA:13017]
